Pathway: Pantothenate and CoA biosynthesis - Candidatus Pantoea soli
KEGG pathway pdis00770
Organism: Candidatus Pantoea soli (Prokaryotes > Bacteria > Enterobacteria > Pantoea)
Genes are placed on KEGG's reference pathway by orthology. The organism may not use every step.
Class: Metabolism > Metabolism of cofactors and vitamins

Pantothenate biosynthesis, valine/L-aspartate => pantothenate (module M00119, complete in this genome)
Step 1: L-Valine <=> 3-Methyl-2-oxobutanoic acid. L-Valine + 2-Oxoglutarate <=> 3-Methyl-2-oxobutanoic acid + L-Glutamate (R01214, EC 2.6.1.42). Catalysed by branched-chain amino acid aminotransferase: D8B20_16610.
Step 2: 3-Methyl-2-oxobutanoic acid => 2-Dehydropantoate. 5,10-Methylenetetrahydrofolate + 3-Methyl-2-oxobutanoic acid + H2O <=> Tetrahydrofolate + 2-Dehydropantoate (R01226, EC 2.1.2.11). Catalysed by 3-methyl-2-oxobutanoate hydroxymethyltransferase: panB (D8B20_03510).
Step 3: 2-Dehydropantoate <=> (R)-Pantoate. (R)-Pantoate + NADP+ <=> 2-Dehydropantoate + NADPH + H+ (R02472, EC 1.1.1.169). Catalysed by 2-dehydropantoate 2-reductase: D8B20_04495, D8B20_10895, D8B20_17835.
Step 4: New starting compound: L-Aspartate => beta-Alanine. L-Aspartate <=> beta-Alanine + CO2 (R00489, EC 4.1.1.11). Catalysed by aspartate 1-decarboxylase: panD (D8B20_03500).
Step 5: (R)-Pantoate + beta-Alanine => Pantothenate. ATP + (R)-Pantoate + beta-Alanine <=> AMP + Diphosphate + Pantothenate (R02473, EC 6.3.2.1). Catalysed by pantoate--beta-alanine ligase: D8B20_03505.

Coenzyme A biosynthesis, pantothenate => CoA (module M00120, complete in this genome)
Step 1: Pantothenate => D-4'-Phosphopantothenate. ATP + Pantothenate <=> ADP + D-4'-Phosphopantothenate (R03018, EC 2.7.1.33). Catalysed by type I pantothenate kinase: D8B20_00925.
Step 2: D-4'-Phosphopantothenate => (R)-4'-Phosphopantothenoyl-L-cysteine. CTP + D-4'-Phosphopantothenate + L-Cysteine <=> CMP + Diphosphate + (R)-4'-Phosphopantothenoyl-L-cysteine (R04231, EC 6.3.2.5). Catalysed by phosphopantothenoylcysteine decarboxylase / phosphopantothenate---cysteine ligase: coaBC (D8B20_17030).
Step 3: (R)-4'-Phosphopantothenoyl-L-cysteine => Pantetheine 4'-phosphate. (R)-4'-Phosphopantothenoyl-L-cysteine <=> Pantetheine 4'-phosphate + CO2 (R03269, EC 4.1.1.36). Catalysed by phosphopantothenoylcysteine decarboxylase / phosphopantothenate---cysteine ligase: coaBC.
Step 4: Pantetheine 4'-phosphate <=> Dephospho-CoA. ATP + Pantetheine 4'-phosphate <=> Diphosphate + Dephospho-CoA (R03035, EC 2.7.7.3). Catalysed by pantetheine-phosphate adenylyltransferase: D8B20_17005.
Step 5: Dephospho-CoA => CoA. ATP + Dephospho-CoA <=> ADP + CoA (R00130, EC 2.7.1.24). Catalysed by dephospho-CoA kinase: D8B20_03360.

Further reactions
  Pantetheine 4'-phosphate <=> Dephospho-CoA. Dephospho-CoA + H2O <=> Pantetheine 4'-phosphate + AMP (R03036, EC 3.6.1.9). Catalysed by nucleoside triphosphate diphosphatase: D8B20_13625.
  CoA + Apo-[acyl-carrier protein] => Acyl-carrier protein + Adenosine 3',5'-bisphosphate. CoA + Apo-[acyl-carrier protein] <=> Adenosine 3',5'-bisphosphate + Acyl-carrier protein (R01625, EC 2.7.8.7). Catalysed by holo-[acyl-carrier protein] synthase: D8B20_12865; enterobactin synthetase component D / holo-[acyl-carrier protein] synthase: D8B20_11540.
  Acyl-carrier protein => Pantetheine 4'-phosphate + Apo-[acyl-carrier protein]. Acyl-carrier protein + H2O <=> Pantetheine 4'-phosphate + Apo-[acyl-carrier protein] (R01623, EC 3.1.4.14). Catalysed by acyl carrier protein phosphodiesterase: D8B20_04395.
  Pyruvate => (S)-2-Acetolactate. (S)-2-Acetolactate + CO2 <=> 2 Pyruvate (R00226, EC 2.2.1.6). Catalysed by acetolactate synthase I/II/III large subunit: D8B20_03235, D8B20_16620, alsS (D8B20_18525); acetolactate synthase I/III small subunit: ilvN (D8B20_03240); acetolactate synthase II small subunit: D8B20_16615.
  (S)-2-Acetolactate => (R)-2,3-Dihydroxy-3-methylbutanoate. (R)-2,3-Dihydroxy-3-methylbutanoate + NADP+ <=> (S)-2-Acetolactate + NADPH + H+ (R04439, EC 1.1.1.86). Catalysed by ketol-acid reductoisomerase: D8B20_16590.
  (R)-2,3-Dihydroxy-3-methylbutanoate => 3-Methyl-2-oxobutanoic acid. (R)-2,3-Dihydroxy-3-methylbutanoate <=> 3-Methyl-2-oxobutanoic acid + H2O (R04441, EC 4.2.1.9). Catalysed by dihydroxy-acid dehydratase: D8B20_16605.
  Pantetheine => Pantetheine 4'-phosphate. ATP + Pantetheine <=> ADP + Pantetheine 4'-phosphate (R02971, EC 2.7.1.33). Catalysed by type I pantothenate kinase: D8B20_00925.
  N-((R)-Pantothenoyl)-L-cysteine => (R)-4'-Phosphopantothenoyl-L-cysteine. ATP + N-((R)-Pantothenoyl)-L-cysteine <=> ADP + (R)-4'-Phosphopantothenoyl-L-cysteine (R04391, EC 2.7.1.33). Catalysed by type I pantothenate kinase: D8B20_00925.

Other genes on the map
  /: holo-[acyl-carrier protein] synthase [EC:6.3.2.14 2.7.8.7]

Modules complete in this genome
  Valine/isoleucine biosynthesis, pyruvate => valine / 2-oxobutanoate => isoleucine (M00019)
  Pantothenate biosynthesis, valine/L-aspartate => pantothenate (M00119)
  Coenzyme A biosynthesis, pantothenate => CoA (M00120)
